SUMOylation of RNA binding proteins

Organism: Danio rerio
Source: Reactome R-DRE-4570464

Inferred computationally, by protein orthology, from the curated human pathway; names of forms and residue numbers follow that pathway's proteins.

Parent pathway: SUMO E3 ligases SUMOylate target proteins

Evidence (PubMed): 23979992, 15161980

Steps (the source gives no order):

Reaction 1: SUMOylation of NOP58 with SUMO1
Equation: NOP58 + 2 SUMO1:C93-UBE2I -> 2 UBE2I (ube2ib) + monoSUMO1-K467,K497-NOP58
Takes place in: nucleoplasm
Catalyst: SUMO1:C93-UBE2I, SUMO transferase activity (active unit: UBE2I (ube2ib))
Where:
  SUMO1:C93-UBE2I = complex of UBE2I-G97-SUMO1, SUMO1-C93-UBE2I (ube2ib)
  UBE2I-G97-SUMO1: with S-(glycyl)-L-cysteine (Cys-Gly) at 97
  SUMO1-C93-UBE2I (ube2ib): with S-(glycyl)-L-cysteine (Cys-Gly) at 93
  monoSUMO1-K467,K497-NOP58: with sumoylated lysine at 467, sumoylated lysine at 497
Evidence (PubMed): 21647297, 25114211, 19596686, 12196509, 20797632
Follows, from another pathway: Transfer of SUMO1 from E1 to UBE2I (UBC9) (in SUMO is transferred from E1 to E2 (UBE2I, UBC9))

Reaction 2: SUMOylation of NOP58 with SUMO2
Equation: NOP58 + 4 SUMO2:UBE2I -> 4 UBE2I (ube2ib) + polySUMO2-K467,K497-NOP58
Takes place in: nucleoplasm
Catalyst: SUMO2:UBE2I, SUMO transferase activity (active unit: UBE2I (ube2ib))
Where:
  SUMO2:UBE2I = complex of UBE2I-G93-SUMO2 (sumo2b), SUMO2-C93-UBE2I (ube2ib)
  UBE2I-G93-SUMO2 (sumo2b): with S-(glycyl)-L-cysteine (Cys-Gly) at 93
  SUMO2-C93-UBE2I (ube2ib): with S-(glycyl)-L-cysteine (Cys-Gly) at 93
  polySUMO2-K467,K497-NOP58: with sumoylated lysine at 467, sumoylated lysine at 497
Evidence (PubMed): 21647297, 25218447, 25114211, 20797634, 24782567, 20797632

Reaction 3: CBX4 (Pc2) SUMOylates HNRNPK with SUMO2
Equation: 2 SUMO2:UBE2I + hnrpkl -> 2 UBE2I (ube2ib) + hnrpkl {sumoylated lysine at 422}
Takes place in: nucleoplasm
Catalyst: PRC1 complex, SUMO transferase activity (active unit: cbx7a)
Where:
  PRC1 complex = complex of PHC1,PHC2,PHC3, bmi1a, RNF2, CBX2,CBX4,CBX8, Ghost homologue of SCMH1-2
  PHC1,PHC2,PHC3 = any of Homologues of PHC1, phc2b(1-858)
  Homologues of PHC1 = any of PHC1, phc2b(1-1004), PHC1 (phc2a)
  CBX2,CBX4,CBX8 = any of CBX2, cbx7a, cbx8a
Evidence (PubMed): 25218447, 25114211, 15161980, 24782567, 23092970, 22825850

Participating genes (13): E7F4T8, bmi1a, cbx2, cbx7a, cbx8a, hnrpkl, nop58, phc2a, phc2b, rnf2, sumo1, sumo2b, ube2ib